Organism: Peribacillus deserti. Proteins placed by automatic annotation (unreviewed entries).

Sub-pathway: L-homoserine from L-aspartate
Step 1 of 3: aspartate kinase (EC 2.7.2.4). Genes: CUU66_09235 (A0A2N5M7A3), CUU66_01725 (A0A2N5MB63), CUU66_00145 (A0A2N5MBZ6)
  L-aspartate + ATP = 4-phospho-L-aspartate + ADP [RHEA:23776]
Step 2 of 3: aspartate-semialdehyde dehydrogenase (EC 1.2.1.11). Genes: asd (CUU66_01720, A0A2N5MB57)
  L-aspartate 4-semialdehyde + phosphate + NADP(+) = 4-phospho-L-aspartate + NADPH + H(+) [RHEA:24284]
Step 3 of 3: homoserine dehydrogenase (EC 1.1.1.3). Genes: CUU66_08215 (A0A2N5M7K5)
  L-homoserine + NADP(+) = L-aspartate 4-semialdehyde + NADPH + H(+) [RHEA:15761]

Sub-pathway: L-methionine from L-homocysteine (MetH route)
Step 1 of 1: methionine synthase (EC 2.1.1.13). Genes: metH (CUU66_06545, A0A2N5M8H5)
  (6S)-5-methyl-5,6,7,8-tetrahydrofolate + L-homocysteine = (6S)-5,6,7,8-tetrahydrofolate + L-methionine [RHEA:11172]

Sub-pathway: O-acetyl-L-homoserine from L-homoserine
Step 1 of 1: homoserine O-acetyltransferase (EC 2.3.1.31). Genes: metAA (CUU66_19535, A0A2N5M266)
  L-homoserine + acetyl-CoA = O-acetyl-L-homoserine + CoA [RHEA:13701]

Pathway: L-methionine biosynthesis via de novo pathway (amino-acid biosynthesis) in Peribacillus deserti.
